# Fructose and mannose metabolism - Streptomyces sp. NL15-2K
KEGG pathway kbu00051
Organism: Streptomyces sp. NL15-2K (Prokaryotes > Bacteria > Actinomycetota > Streptomyces)
Derived from the reference map by orthology, which does not show that the pathway is active here.
Class: Metabolism > Carbohydrate metabolism

GDP-Man biosynthesis, Fru-6P => GDP-Man (module M01000, complete in this genome)
1. D-Fructose 6-phosphate <=> D-Mannose 6-phosphate. D-Mannose 6-phosphate <=> D-Fructose 6-phosphate (R00772, EC 5.3.1.8). Catalysed by mannose-6-phosphate isomerase: manA (Q4V64_20110).
2. D-Mannose 6-phosphate <=> D-Mannose 1-phosphate (R01818, EC 5.4.2.8). Catalysed by phosphomannomutase: Q4V64_20125, Q4V64_32895; mannose-1-phosphate guanylyltransferase / phosphomannomutase: Q4V64_08550.
3. D-Mannose 1-phosphate => GDP-mannose. GTP + D-Mannose 1-phosphate <=> Diphosphate + GDP-mannose (R00885, EC 2.7.7.13). Catalysed by mannose-1-phosphate guanylyltransferase: Q4V64_20180; mannose-1-phosphate guanylyltransferase / phosphomannomutase: Q4V64_08550.

Further reactions
GDP-4-dehydro-6-deoxy-D-mannose => GDP-L-fucose. GDP-L-fucose + NADP+ <=> GDP-4-dehydro-6-deoxy-D-mannose + NADPH + H+ (R05692, EC 1.1.1.271). Catalysed by GDP-L-fucose synthase: Q4V64_28975.
D-Fructose => D-Fructose 6-phosphate. ATP + D-Fructose <=> ADP + D-Fructose 6-phosphate (R00760, EC 2.7.1.4). Catalysed by fructokinase: Q4V64_07290, Q4V64_12205.
D-Fructose 6-phosphate => D-Fructose 1,6-bisphosphate. ATP + D-Fructose 6-phosphate <=> ADP + D-Fructose 1,6-bisphosphate (R00756, EC 2.7.1.11). Catalysed by ATP-dependent phosphofructokinase / diphosphate-dependent phosphofructokinase: Q4V64_06720, Q4V64_13235, Q4V64_36410, Q4V64_43430.
D-Fructose 1,6-bisphosphate => D-Fructose 6-phosphate. D-Fructose 1,6-bisphosphate + H2O <=> D-Fructose 6-phosphate + Orthophosphate (R00762, EC 3.1.3.11). Catalysed by fructose-1,6-bisphosphatase II: glpX (Q4V64_33690).
D-Fructose 6-phosphate <=> D-Fructose 1,6-bisphosphate. Diphosphate + D-Fructose 6-phosphate <=> Orthophosphate + D-Fructose 1,6-bisphosphate (R00764, EC 2.7.1.90). Catalysed by ATP-dependent phosphofructokinase / diphosphate-dependent phosphofructokinase: Q4V64_06720, Q4V64_13235, Q4V64_36410, Q4V64_43430.
D-Fructose 1,6-bisphosphate <=> D-Glyceraldehyde 3-phosphate. D-Fructose 1,6-bisphosphate <=> Glycerone phosphate + D-Glyceraldehyde 3-phosphate (R01068, EC 4.1.2.13). Catalysed by fructose-bisphosphate aldolase, class II: fbaA (Q4V64_28435), Q4V64_49005, Q4V64_49675; fructose-bisphosphate aldolase, class I: Q4V64_43415.
D-Glyceraldehyde 3-phosphate <=> Glycerone phosphate (R01015, EC 5.3.1.1). Catalysed by triosephosphate isomerase (TIM): tpiA (Q4V64_12150).
D-Fructose 1-phosphate <=> Glycerone phosphate + D-Glyceraldehyde (R02568, EC 4.1.2.13). Catalysed by fructose-bisphosphate aldolase, class II: fbaA, Q4V64_49005, Q4V64_49675; fructose-bisphosphate aldolase, class I: Q4V64_43415.
D-Fructose 1-phosphate => D-Fructose 1,6-bisphosphate. ATP + D-Fructose 1-phosphate <=> ADP + D-Fructose 1,6-bisphosphate (R13203, EC 2.7.1.56). Catalysed by 1-phosphofructokinase: pfkB (Q4V64_21550).
D-Fructose => D-Fructose 1-phosphate. Protein N(pi)-phospho-L-histidine + D-Fructose <=> Protein histidine + D-Fructose 1-phosphate (R03232, EC 2.7.1.202). Catalysed by fructose PTS system EIIBC or EIIC component: Q4V64_21540.
D-Mannose => D-Mannose 6-phosphate. Protein N(pi)-phospho-L-histidine + D-Mannose <=> Protein histidine + D-Mannose 6-phosphate (R02630, EC 2.7.1.191). Catalysed by mannose PTS system EIIBCA component: Q4V64_20095.
GDP-mannose => GDP-D-mannuronate. GDP-mannose + H2O + 2 NAD+ <=> GDP-D-mannuronate + 2 NADH + 2 H+ (R00880, EC 1.1.1.132). Catalysed by GDP-mannose 6-dehydrogenase: Q4V64_06025.
1,4-beta-D-Mannan => D-Mannose. 1,4-beta-D-Mannan + (n-1) H2O <=> n D-Mannose (R01332, EC 3.2.1.78). Catalysed by mannan endo-1,4-beta-mannosidase: Q4V64_02150.
Fructan => D-Fructose. Fructan(n+1) + H2O <=> D-Fructose + Fructan(n) (R00879, EC 3.2.1.80). Catalysed by fructan beta-fructosidase: Q4V64_35715.
L-Rhamnose <=> L-Rhamnulose (R02437, EC 5.3.1.14). Catalysed by L-rhamnose isomerase / sugar isomerase: rhaI (Q4V64_03705).
L-Rhamnulose => L-Rhamnulose 1-phosphate. ATP + L-Rhamnulose <=> ADP + L-Rhamnulose 1-phosphate (R03014, EC 2.7.1.5). Catalysed by rhamnulokinase: Q4V64_03715.
2,4-Diketo-3-deoxy-L-fuconate => (S)-Lactate. 2,4-Diketo-3-deoxy-L-fuconate + H2O <=> (S)-Lactate + Pyruvate (R10691, EC 3.7.1.26). Catalysed by 2,4-didehydro-3-deoxy-L-rhamnonate hydrolase: Q4V64_39365.
alpha-D-Glucose <=> D-Fructose (R00878, EC 5.3.1.5). Catalysed by xylose isomerase: xylA (Q4V64_48050).
D-Sorbitol => alpha-D-Glucose. D-Sorbitol + Oxygen <=> alpha-D-Glucose + Hydrogen peroxide (R11620, EC 1.1.3.41). Catalysed by alditol oxidase: Q4V64_41105.
L-Fuculose 1-phosphate => (S)-Lactaldehyde + Glycerone phosphate. L-Fuculose 1-phosphate <=> Glycerone phosphate + (S)-Lactaldehyde (R02262, EC 4.1.2.17). Catalysed by L-fuculose-phosphate aldolase: Q4V64_11410.
D-Allose 6-phosphate <=> D-Allulose 6-phosphate (R09030, EC 5.3.1.6). Catalysed by ribose 5-phosphate isomerase B: Q4V64_17030, Q4V64_49695.
L-Fucose => L-Fucono-1,5-lactone. L-Fucose + NAD+ <=> L-Fucono-1,5-lactone + NADH + H+ (R08926, EC 1.1.1.122). Catalysed by D-threo-aldose 1-dehydrogenase: Q4V64_05420.
L-Fucono-1,5-lactone => L-Fuconate. L-Fucono-1,5-lactone + H2O <=> L-Fuconate (R10689, EC 3.1.1.120). Catalysed by L-fucono-1,5-lactonase: Q4V64_05410.
L-Fuconate => 2-Dehydro-3-deoxy-L-fuconate. L-Fuconate <=> 2-Dehydro-3-deoxy-L-fuconate + H2O (R03688, EC 4.2.1.68). Catalysed by L-fuconate dehydratase: Q4V64_05430.
D-Mannitol 1-phosphate <=> Mannitol. D-Mannitol 1-phosphate + H2O <=> Mannitol + Orthophosphate (R02167, EC 3.1.3.22). Catalysed by mannitol-1-/sugar-/sorbitol-6-phosphatase: Q4V64_09565, Q4V64_09570, Q4V64_14870.

Modules complete in this genome
GDP-Man biosynthesis, Fru-6P => GDP-Man (M01000)
